MapMan bin: External stimuli response > pathogen > pattern-triggered immunity (PTI) network > bacterial elicitor response > FLS2-BAK1 flagellin receptor complex
Species: Secale cereale
Database: MapMan bin assignment (PLAZA 5.0)
Identifier: 26.9.1.1.1
Parent bin: External stimuli response > pathogen > pattern-triggered immunity (PTI) network > bacterial elicitor response
Child terms with annotated genes: External stimuli response > pathogen > pattern-triggered immunity (PTI) network > bacterial elicitor response > FLS2-BAK1 flagellin receptor complex > flagellin receptor protein kinase component (FLS2) (1); External stimuli response > pathogen > pattern-triggered immunity (PTI) network > bacterial elicitor response > FLS2-BAK1 flagellin receptor complex > co-receptor kinase component (BAK1) (5); External stimuli response > pathogen > pattern-triggered immunity (PTI) network > bacterial elicitor response > FLS2-BAK1 flagellin receptor complex > dynamically associated protein kinase (BIK1) (8)

External stimuli response > pathogen > pattern-triggered immunity (PTI) network > bacterial elicitor response > FLS2-BAK1 flagellin receptor complex > flagellin receptor protein kinase component (FLS2) (1):
- GWHGASIY005696

External stimuli response > pathogen > pattern-triggered immunity (PTI) network > bacterial elicitor response > FLS2-BAK1 flagellin receptor complex > co-receptor kinase component (BAK1) (5):
GWHGASIY009140, GWHGASIY010257, GWHGASIY032007, GWHGASIY039233, GWHGASIY041194

External stimuli response > pathogen > pattern-triggered immunity (PTI) network > bacterial elicitor response > FLS2-BAK1 flagellin receptor complex > dynamically associated protein kinase (BIK1) (8):
GWHGASIY029545, GWHGASIY008161, GWHGASIY035475, GWHGASIY000265, GWHGASIY001294, GWHGASIY039369, GWHGASIY035472, GWHGASIY038551
